Organism: Acaryochloris marina MBIC11017, genome GCF_000018105.1 (Cyanobacteriota); 10 of 12 orthologous groups of one pathway present.

- ModA, ABC-type molybdate transport system, periplasmic component (COG0725): AM1_RS03420 (WP_041658936.1, 259 aa), AM1_RS09125 (WP_012162546.1, 369 aa)
- ModB, ABC-type molybdate transport system, permease component (COG4149): AM1_RS03415 (WP_012161399.1, 600 aa)
- MoaA, GTP 3',8-cyclase MoaA (COG2896; EC 4.1.99.22): AM1_RS24960 (WP_012165700.1, 331 aa)
- MoaC, Molybdenum cofactor biosynthesis enzyme MoaC (COG0315; EC 4.6.1.17): AM1_RS00500 (WP_012160818.1, 165 aa)
- MoaE, Molybdopterin synthase catalytic subunit MoaE (COG0314; EC 2.8.1.12): AM1_RS14030 (WP_012163515.1, 154 aa)
- MoaD, Molybdopterin synthase sulfur carrier subunit MoaD (COG1977; EC 2.8.1.12): AM1_RS01510 (WP_041658633.1, 86 aa), AM1_RS04075 (WP_010474449.1, 91 aa)
- MobA, Molybdopterin-guanine dinucleotide biosynthesis protein A (COG0746; EC 2.7.7.77): AM1_RS19855 (WP_012164689.1, 201 aa)
- ThiF, Molybdopterin biosynthesis adenylyltransferase (COG0476; EC 2.7.7.80): AM1_RS01435 (WP_012161002.1, 211 aa), AM1_RS02230 (WP_012161170.1, 390 aa), AM1_RS38045 (WP_012167517.1, 426 aa)
- MoeA, Molybdopterin Mo-transferase (COG0303; EC 2.10.1.1): AM1_RS06140 (WP_012161944.1, 415 aa)
- MoaB, Molybdopterin adenylyltransferase MoaB/MogA (COG0521; EC 2.7.7.75): AM1_RS17330 (WP_012164182.1, 170 aa)
Not found in this genome: ModC (COG4148), MobB (COG1763)

Pathway or system: Molybdopterin biosynthesis.
